One subsystem of Path2Models BMID000000140497, a genome-scale metabolic model of Krokinobacter sp. (strain 4H-3-7-5): 19 reactions and 14 genes.
The model assigns no subsystems; reactions are grouped by the KEGG pathway of their KEGG reaction, so a group may be only a fragment of its pathway. Arrows are two-way because the pipeline did not curate directions.

- H(+) + hydrogen peroxide + Iminoaspartate ⇌ dioxygen + L-aspartate(1-) in the intracellular. L-aspartate:oxygen oxidoreductase (EC 1.4.3.16), encoded by MetaCyc_GHAF_1536_MONOMER.
- Iminoaspartate + glycerone phosphate ⇌ 2 H2O + quinolinate(2-) + phosphate in the intracellular. glycerone phosphate:iminosuccinate alkyltransferase (cyclizing) (EC 2.5.1.72), no gene assigned.
- 2 H(+) + 5-phosphoribosyl diphosphate + quinolinate(2-) ⇌ diphosphate(3-) + CO(2) + nicotinate beta-D-ribonucleotide in the intracellular. Nicotinate-nucleotide:pyrophosphate phosphoribosyltransferase (carboxylating) (EC 2.4.2.19), encoded by Krodi_2595 or MetaCyc_GHAF_2648_MONOMER.
- nicotinate beta-D-ribonucleotide + H2O ⇌ beta-D-ribosylnicotinate + phosphate in the intracellular. Nicotinate D-ribonucleotide phosphohydrolase (EC 3.1.3.5), encoded by Krodi_0429 or Krodi_0604.
- H(+) + nicotinate + alpha-D-ribose 1-phosphate(2-) ⇌ beta-D-ribosylnicotinate + phosphate in the intracellular. Nicotinate D-ribonucleoside:orthophosphate ribosyltransferase (EC 2.4.2.1), encoded by Krodi_0636.
- H(+) + nicotinate beta-D-ribonucleotide + ATP ⇌ diphosphate(3-) + deamido-NAD(2-) in the intracellular. ATP:nicotinamide-nucleotide adenylyltransferase (EC 2.7.7.1, 2.7.7.18), encoded by Krodi_1244 or MetaCyc_GHAF_1261_MONOMER.
- H(+) + diphosphate(3-) + AMP + NAD(+) ⇌ NH4(+) + ATP + deamido-NAD(2-) in the intracellular. deamido-NAD+:ammonia ligase (AMP-forming) (EC 6.3.1.5, 6.3.5.1), encoded by Krodi_1877 or MetaCyc_GHAF_1907_MONOMER.
- H2O + ATP + deamido-NAD(2-) + L-glutamine zwitterion ⇌ H(+) + diphosphate(3-) + AMP + NAD(+) + L-glutamate in the intracellular. Deamido-NAD+:L-glutamine amido-ligase (AMP-forming) (EC 6.3.1.5, 6.3.5.1), encoded by Krodi_1877 or MetaCyc_GHAF_1907_MONOMER.
- H(+) + ATP + beta-nicotinamide D-ribonucleotide ⇌ diphosphate(3-) + NAD(+) in the intracellular. ATP:nicotinamide-nucleotide adenylyltransferase (EC 2.7.7.1, 2.7.7.18), encoded by Krodi_1244.
- H(+) + NADP(+) + ADP ⇌ ATP + NAD(+) in the intracellular. ATP:NAD+ 2'-phosphotransferase (EC 2.7.1.23), encoded by Krodi_0832 or MetaCyc_GHAF_846_MONOMER or MetaCyc_GHAF_847_MONOMER.
- NADPH + NAD(+) ⇌ NADH(2-) + NADP(+) in the intracellular. NADPH:NAD+ oxidoreductase (EC 1.6.1.1, 1.6.1.2), encoded by Krodi_0832.
- H2O + NAD(+) ⇌ H(+) + nicotinamide + ADP-D-ribose in the intracellular. NAD nucleosidase, mitochondrial (EC 3.2.2.5, 3.2.2.6, 3.5.1.-), no gene assigned.
- H(+) + nicotinamide + alpha-D-ribose 1-phosphate(2-) ⇌ beta-nicotinamide D-riboside + phosphate in the intracellular. N-Ribosylnicotinamide:orthophosphate ribosyltransferase (EC 2.4.2.1), encoded by Krodi_0636.
- H2O + beta-nicotinamide D-ribonucleotide ⇌ beta-nicotinamide D-riboside + phosphate in the intracellular. Nicotinamide ribonucleotide phosphohydrolase (EC 3.1.3.5), encoded by Krodi_0429 or Krodi_0604.
- H2O + beta-nicotinamide D-ribonucleotide ⇌ H(+) + nicotinamide + D-ribose 5-phosphate in the intracellular. Nicotinamide D-ribonucleotide phosphoribohydrolase (EC 3.2.2.14), no gene assigned.
- H2O + nicotinamide ⇌ NH4(+) + nicotinate in the intracellular. Nicotinamide amidohydrolase (EC 3.5.1.19), encoded by MetaCyc_GHAF_1964_MONOMER.
- H(+) + nicotinate + 5-phosphoribosyl diphosphate ⇌ diphosphate(3-) + nicotinate beta-D-ribonucleotide in the intracellular. Nicotinate D-ribonucleotide:diphosphate phosphoribosyltransferase (EC 2.4.2.11), no gene assigned.
- H2O + beta-nicotinamide D-ribonucleotide ⇌ NH4(+) + nicotinate beta-D-ribonucleotide in the intracellular. Nicotinamide-D-ribonucleotide amidohydrolase (EC 3.5.1.42), no gene assigned.
- H2O + NAD(+) ⇌ 2 H(+) + AMP + beta-nicotinamide D-ribonucleotide in the intracellular. NAD+ phosphohydrolase (EC 3.6.1.22, 3.6.1.9, 6.5.1.2), no gene assigned.

Genes: Krodi_2595, MetaCyc_GHAF_2648_MONOMER, Krodi_0429, Krodi_0604, Krodi_0636, Krodi_1244, MetaCyc_GHAF_1261_MONOMER, Krodi_1877, MetaCyc_GHAF_1907_MONOMER, Krodi_0832, MetaCyc_GHAF_846_MONOMER, MetaCyc_GHAF_847_MONOMER, MetaCyc_GHAF_1536_MONOMER, MetaCyc_GHAF_1964_MONOMER

Subsystem: Nicotinate and nicotinamide metabolism